Pathway: Selenocompound metabolism - Dipodomys spectabilis (banner-tailed kangaroo rat)
KEGG pathway dsp00450
Organism: Dipodomys spectabilis (banner-tailed kangaroo rat) (Eukaryotes > Animals > Mammals > Rodents)
Genes are placed on KEGG's reference pathway by orthology. The organism may not use every step.
Class: Metabolism > Metabolism of other amino acids

[Reactions]
  L-Selenocysteine => L-Alanine + Hydrogen selenide. L-Selenocysteine + Reduced acceptor <=> Hydrogen selenide + L-Alanine + Acceptor (R03599, EC 4.4.1.16). Catalysed by selenocysteine lyase: Scly (122128031).
  Hydrogen selenide => Selenophosphoric acid. ATP + Hydrogen selenide + H2O <=> AMP + Selenophosphoric acid + Orthophosphate (R03595, EC 2.7.9.3). Catalysed by selenide, water dikinase: Sephs2 (122096213), Sephs1 (122113165).
  O-Phosphoseryl-tRNA(Sec) + Selenophosphoric acid => L-Selenocysteinyl-tRNA(Sec). O-Phosphoseryl-tRNA(Sec) + Selenophosphoric acid + H2O <=> L-Selenocysteinyl-tRNA(Sec) + 2 Orthophosphate (R08224, EC 2.9.1.2). Catalysed by O-phospho-L-seryl-tRNASec:L-selenocysteinyl-tRNA synthase: Sepsecs (122104070).
  Selenate => Adenylyl selenate. ATP + Selenate <=> Diphosphate + Adenylyl selenate (R04929, EC 2.7.7.4). Catalysed by 3'-phosphoadenosine 5'-phosphosulfate synthase: Papss2 (122115998), Papss1 (122127144).
  Se-Methyl-L-selenocysteine => Methaneselenol. Se-Methyl-L-selenocysteine + H2O <=> Pyruvate + Ammonia + Methaneselenol (R09366, EC 4.4.1.1, 4.4.1.13). Catalysed by kynurenine---oxoglutarate transaminase / cysteine-S-conjugate beta-lyase / glutamine---phenylpyruvate transaminase: Kyat1 (122108923), Kyat3 (122118384); cystathionine gamma-lyase: Cth (122112414).
  Se-Methyl-L-selenocysteine => Methylselenopyruvate. Se-Methyl-L-selenocysteine + 4-Methylthio-2-oxobutanoic acid <=> Methylselenopyruvate + L-Methionine (R09373, EC 2.6.1.-). Catalysed by kynurenine---oxoglutarate transaminase / cysteine-S-conjugate beta-lyase / glutamine---phenylpyruvate transaminase: Kyat1, Kyat3.
  L-Selenocystathionine => Selenohomocysteine. L-Selenocystathionine + H2O <=> Selenohomocysteine + Ammonia + Pyruvate (R04941, EC 4.4.1.13). Catalysed by kynurenine---oxoglutarate transaminase / cysteine-S-conjugate beta-lyase / glutamine---phenylpyruvate transaminase: Kyat1, Kyat3.
  Selenohomocysteine => L-Selenomethionine. Selenohomocysteine + 5-Methyltetrahydropteroyltri-L-glutamate <=> L-Selenomethionine + Tetrahydropteroyltri-L-glutamate (R09365, EC 2.1.1.13). Catalysed by 5-methyltetrahydrofolate--homocysteine methyltransferase: Mtr (122113224).
  L-Selenomethionine => Methaneselenol. L-Selenomethionine + H2O <=> Methaneselenol + Ammonia + 2-Oxobutanoate (R04770, EC 4.4.1.1). Catalysed by cystathionine gamma-lyase: Cth.
  L-Selenomethionine => Selenomethionyl-tRNA(Met). ATP + L-Selenomethionine + tRNA(Met) <=> AMP + Diphosphate + Selenomethionyl-tRNA(Met) (R04773, EC 6.1.1.10). Catalysed by methionyl-tRNA synthetase: Mars2 (122115013), Mars1 (122124055).
  Selenite => Hydrogen selenide. Hydrogen selenide + 3 NADP+ + 3 H2O <=> Selenite + 3 NADPH + 5 H+ (R03596, EC 1.8.1.9). Catalysed by thioredoxin reductase (NADPH): Txnrd2 (122095905), Txnrd3 (122108251), Txnrd1 (122119134).
  L-Seryl-tRNA(Sec) => O-Phosphoseryl-tRNA(Sec). L-Seryl-tRNA(Sec) + ATP <=> O-Phosphoseryl-tRNA(Sec) + ADP (R08223, EC 2.7.1.164). Catalysed by O-phosphoseryl-tRNA(Sec) kinase: Pstk (122126798).
  Methylselenic acid => Methaneselenol. 2 NADPH + 2 H+ + Methylselenic acid <=> 2 NADP+ + 2 H2O + Methaneselenol (R09372, EC 1.8.1.9). Catalysed by thioredoxin reductase (NADPH): Txnrd2, Txnrd3, Txnrd1.
